Organism: Halobacterium salinarum NRC-1. Proteins placed by automatic annotation (unreviewed entries).

Sub-pathway: D-ribulose 5-phosphate from D-glucose 6-phosphate (oxidative stage)
Step 1 of 3: glucose-6-phosphate dehydrogenase [NAD(P)(+)] (EC 1.1.1.363). Genes: VNG_0128C (Q9HSQ3)
  D-glucose 6-phosphate + NAD(+) = 6-phospho-D-glucono-1,5-lactone + NADH + H(+) [RHEA:38215]

Not placed at a step:
Member: phosphogluconate dehydrogenase (NAD(+)-dependent, decarboxylating) (EC 1.1.1.343). Genes: yqeC (VNG_2553G, Q9HMG5)
  6-phospho-D-gluconate + NAD(+) = D-ribulose 5-phosphate + CO2 + NADH [RHEA:33023]

Pathway: pentose phosphate pathway (carbohydrate degradation) in Halobacterium salinarum NRC-1.
